# Nucleotide excision repair - Nicotiana tomentosiformis
KEGG pathway nto03420
Organism: Nicotiana tomentosiformis (Eukaryotes > Plants > Eudicots > Nightshade family)
Projected from a reference pathway through KEGG orthologs, so not all of it need apply to this organism.
Class: Genetic Information Processing > Replication and repair

[Genes]
  104095958: LOW QUALITY PROTEIN: DNA polymerase I B, chloroplastic/mitochondrial-like [K02335; EC 2.7.7.7]
  104104074: DNA polymerase I B, chloroplastic/mitochondrial-like [K02335; EC 2.7.7.7]
  104104527: RING-box protein 1a-like [K03868; EC 2.3.2.32]
  104120680: RING-box protein 1a-like [K03868; EC 2.3.2.32]
  104092250: RING-box protein 1a [K03868; EC 2.3.2.32]
  104094909: cullin-4 [K10609]
  104084911: DNA damage-binding protein 1 [K10610]
  104111780: protein DAMAGED DNA-BINDING 2 [K10140]
  104087008: DNA repair protein RAD4 isoform X1 [K10838]
  104113830: ubiquitin receptor RAD23d-like [K10839]
  104108368: ubiquitin receptor RAD23b isoform X1 [K10839]
  104093728: ubiquitin receptor RAD23c-like isoform X1 [K10839]
  104094311: ubiquitin receptor RAD23b-like isoform X1 [K10839]
  104120973: ubiquitin receptor RAD23d-like [K10839]
  104101785: ubiquitin receptor RAD23d-like isoform X1 [K10839]
  104115312: DNA excision repair protein ERCC-8-like isoform X1 [K10570]
  104102344: protein CHROMATIN REMODELING 8 [K10841]
  104101684: UV-stimulated scaffold protein A homolog [K23720]
  104091054: DNA-directed RNA polymerase II subunit 1 [K03006; EC 2.7.7.6]
  104099860: DNA-directed RNA polymerase II subunit RPB2 isoform X1 [K03010; EC 2.7.7.6]
  104113800: DNA-directed RNA polymerase II subunit 2-like [K03010; EC 2.7.7.6]
  104099688: DNA-directed RNA polymerases II, IV and V subunit 3 [K03011]
  104110055: DNA-directed RNA polymerases IV and V subunit 4 [K03012]
  104085595: DNA-directed RNA polymerase II subunit 4 isoform X1 [K03012]
  104092114: DNA-directed RNA polymerase II subunit 4-like [K03012]
  104099840: DNA-directed RNA polymerases II and IV subunit 5A-like [K03013]
  104101166: DNA-directed RNA polymerases II and IV subunit 5A-like [K03013]
  104103735: DNA-directed RNA polymerase V subunit 5A isoform X1 [K03013]
  104112086: DNA-directed RNA polymerases II and V subunit 6B-like [K03014]
  104109370: DNA-directed RNA polymerases II, IV and V subunit 6A-like isoform X1 [K03014]
  104092980: DNA-directed RNA polymerase II subunit RPB7 [K03015]
  104087420: DNA-directed RNA polymerase II subunit RPB7-like [K03015]
  104085507: DNA-directed RNA polymerases II and V subunit 8A-like [K03016]
  104085894: DNA-directed RNA polymerases II, IV and V subunit 8B-like [K03016]
  104108784: DNA-directed RNA polymerases II and V subunit 8A isoform X8 [K03016]
  104102070: DNA-directed RNA polymerases II, IV and V subunit 9A [K03017]
  104104682: DNA-directed RNA polymerases I, II, and III subunit RPABC5 [K03007]
  104120059: DNA-directed RNA polymerases II, IV and V subunit 12 [K03009]
  104120733: DNA-directed RNA polymerases II, IV and V subunit 11 [K03008]
  104101656: DNA-directed RNA polymerases II, IV and V subunit 11-like isoform X1 [K03008]
  104088267: cyclin-dependent kinase D-3-like isoform X1 [K02202; EC 2.7.11.22, 2.7.11.23]
  104086130: uncharacterized protein LOC104086130 isoform X1 [K10842]
  104112255: cyclin-H1-1 isoform X1 [K06634]
  104100030: cyclin-H1-1-like isoform X1 [K06634]
  104118031: DNA repair helicase XPB1-like [K10843; EC 5.6.2.4]
  104087265: DNA repair helicase XPB1 [K10843; EC 5.6.2.4]
  104085185: DNA repair helicase XPB1-like [K10843; EC 5.6.2.4]
  104110078: DNA repair helicase XPD [K10844; EC 5.6.2.3]
  104086689: RNA polymerase II transcription factor B subunit 5-like [K10845]
  104097189: probable RNA polymerase II transcription factor B subunit 1-1 isoform X1 [K03141]
  104120729: general transcription factor IIH subunit 2 [K03142]
  104117023: RNA polymerase II transcription factor B subunit 4 [K03143]
  104092879: RNA polymerase II transcription factor B subunit 2-like isoform X1 [K03144]
  104120960: RNA polymerase II transcription factor B subunit 2-like isoform X1 [K03144]
  104085958: DNA repair protein UVH3 isoform X1 [K10846]
  104108817: replication protein A 70 kDa DNA-binding subunit A isoform X1 [K07466]
  104112738: replication protein A 70 kDa DNA-binding subunit A-like [K07466]
  104091413: replication protein A 70 kDa DNA-binding subunit B [K07466]
  104086778: replication protein A 32 kDa subunit B-like isoform X1 [K10739]
  104100873: replication protein A 32 kDa subunit A-like [K10739]
  104089408: replication protein A 14 kDa subunit B-like [K10740]
  104085126: replication protein A 14 kDa subunit B-like [K10740]
  104119566: DNA repair endonuclease UVH1 [K10848; EC 3.1.-.-]
  104099494: DNA excision repair protein ERCC-1 [K10849]
  104089413: DNA polymerase delta catalytic subunit [K02327; EC 2.7.7.7]
  104110908: DNA polymerase delta small subunit isoform X1 [K02328]
  104120725: uncharacterized protein LOC104120725 isoform X1 [K03504]
  104102128: uncharacterized protein LOC104102128 [K03505]
  104101704: uncharacterized protein LOC104101704 [K03505]
  104119602: DNA polymerase epsilon catalytic subunit A [K02324; EC 2.7.7.7]
  104108828: DNA polymerase epsilon subunit B [K02325; EC 2.7.7.7]
  104099883: DNA polymerase epsilon subunit 3 [K02326; EC 2.7.7.7]
  104115294: proliferating cell nuclear antigen [K04802]
  104117534: replication factor C subunit 1 isoform X1 [K10754]
  104113043: replication factor C subunit 2 [K10755]
  104111958: replication factor C subunit 2 isoform X1 [K10755]
  104114963: replication factor C subunit 3-like [K10756]
  104108326: replication factor C subunit 3 [K10756]
  104119873: replication factor C subunit 3 [K10756]
  104119129: replication factor C subunit 3-like [K10756]
  104115362: uncharacterized protein LOC104115362 [K10756]
  104119087: uncharacterized protein LOC104119087 [K10756]
  104086304: DNA ligase 1 [K10747; EC 6.5.1.1, 6.5.1.6, 6.5.1.7]
